Caprolactam degradation - Xenorhabdus sp. TH1
KEGG pathway xet00930
Organism: Xenorhabdus sp. TH1 (Prokaryotes > Bacteria > Enterobacteria > Xenorhabdus)
Derived from the reference map by orthology, which does not show that the pathway is active here.
Only part of this genome's gene assignments is listed here.
Class: Metabolism > Xenobiotics biodegradation and metabolism

Reactions
- 5-Carboxy-2-pentenoyl-CoA => (3S)-3-Hydroxyadipyl-CoA. 5-Carboxy-2-pentenoyl-CoA + H2O <=> (3S)-3-Hydroxyadipyl-CoA (R06942, EC 4.2.1.17). Catalysed by enoyl-CoA hydratase: paaF (WDV74_00495); 3-hydroxyacyl-CoA dehydrogenase / enoyl-CoA hydratase / 3-hydroxybutyryl-CoA epimerase: fadJ (WDV74_05130); 3-hydroxyacyl-CoA dehydrogenase / enoyl-CoA hydratase / 3-hydroxybutyryl-CoA epimerase / enoyl-CoA isomerase: fadB (WDV74_03135).
- (3S)-3-Hydroxyadipyl-CoA => 3-Oxoadipyl-CoA. (3S)-3-Hydroxyadipyl-CoA + NAD+ <=> 3-Oxoadipyl-CoA + NADH + H+ (R06941, EC 1.1.1.35). Catalysed by 3-hydroxyacyl-CoA dehydrogenase / enoyl-CoA hydratase / 3-hydroxybutyryl-CoA epimerase: fadJ; 3-hydroxyacyl-CoA dehydrogenase / enoyl-CoA hydratase / 3-hydroxybutyryl-CoA epimerase / enoyl-CoA isomerase: fadB.
